A KEGG organism pathway
Organism: Hydrogenobacter thermophilus (Prokaryotes > Bacteria > Aquificota > Hydrogenobacter)
Genes are placed on KEGG's reference pathway by orthology. The organism may not use every step.

Reaction sequence 1:
1. GTP => Formamidopyrimidine nucleoside triphosphate. GTP + H2O <=> Formamidopyrimidine nucleoside triphosphate (R00428, EC 3.5.4.16). Catalysed by GTP cyclohydrolase IA: Hydth_1080.
2. Formamidopyrimidine nucleoside triphosphate => 2,5-Diaminopyrimidine nucleoside triphosphate. Formamidopyrimidine nucleoside triphosphate + H2O <=> 2,5-Diaminopyrimidine nucleoside triphosphate + Formate (R05046, EC 3.5.4.16). Catalysed by GTP cyclohydrolase IA: Hydth_1080.
3. 2,5-Diaminopyrimidine nucleoside triphosphate <=> 2,5-Diamino-6-(5'-triphosphoryl-3',4'-trihydroxy-2'-oxopentyl)-amino-4-oxopyrimidine (R05048, EC 3.5.4.16). Catalysed by GTP cyclohydrolase IA: Hydth_1080.
4. 2,5-Diamino-6-(5'-triphosphoryl-3',4'-trihydroxy-2'-oxopentyl)-amino-4-oxopyrimidine => 7,8-Dihydroneopterin 3'-triphosphate. 7,8-Dihydroneopterin 3'-triphosphate + H2O <=> 2,5-Diamino-6-(5'-triphosphoryl-3',4'-trihydroxy-2'-oxopentyl)-amino-4-oxopyrimidine (R04639, EC 3.5.4.16). Catalysed by GTP cyclohydrolase IA: Hydth_1080.
5. 7,8-Dihydroneopterin 3'-triphosphate => 6-Carboxy-5,6,7,8-tetrahydropterin. 7,8-Dihydroneopterin 3'-triphosphate + H2O <=> 6-Carboxy-5,6,7,8-tetrahydropterin + Acetaldehyde + Triphosphate (R09959, EC 4.1.2.50). Catalysed by 6-pyruvoyltetrahydropterin/6-carboxytetrahydropterin synthase: Hydth_0703, Hydth_1032.
6. 6-Carboxy-5,6,7,8-tetrahydropterin => 7-Carboxy-7-carbaguanine. 6-Carboxy-5,6,7,8-tetrahydropterin <=> 7-Carboxy-7-carbaguanine + Ammonia (R10002, EC 4.3.99.3). Catalysed by 7-carboxy-7-deazaguanine synthase: Hydth_1261.
7. 7-Carboxy-7-carbaguanine => 7-Cyano-7-carbaguanine. 2 ATP + Ammonia + 7-Carboxy-7-carbaguanine <=> 2 AMP + 2 Diphosphate + 7-Cyano-7-carbaguanine (R09978, EC 6.3.4.20). Catalysed by 7-cyano-7-deazaguanine synthase: Hydth_1153, Hydth_1405.
8. 7-Cyano-7-carbaguanine => 7-Aminomethyl-7-carbaguanine. 7-Aminomethyl-7-carbaguanine + 2 NADP+ <=> 7-Cyano-7-carbaguanine + 2 NADPH + 2 H+ (R07605, EC 1.7.1.13). Catalysed by 7-cyano-7-deazaguanine reductase: Hydth_0779.

Reaction sequence 2:
1. GTP => (8S)-3',8-Cyclo-7,8-dihydroguanosine 5'-triphosphate. GTP + S-Adenosyl-L-methionine + Reduced acceptor <=> (8S)-3',8-Cyclo-7,8-dihydroguanosine 5'-triphosphate + 5'-Deoxyadenosine + L-Methionine + Acceptor (R09394, EC 4.1.99.22). Catalysed by GTP 3',8-cyclase: Hydth_1176.
2. (8S)-3',8-Cyclo-7,8-dihydroguanosine 5'-triphosphate => Precursor Z. (8S)-3',8-Cyclo-7,8-dihydroguanosine 5'-triphosphate + H2O <=> Precursor Z + Diphosphate (R11372, EC 4.6.1.17). Catalysed by cyclic pyranopterin monophosphate synthase: Hydth_1160.
3. Precursor Z => Molybdopterin. Precursor Z + 2 Thiocarboxy-[sulfur-carrier protein] <=> Molybdopterin + 2 Sulfur-carrier protein (R09395, EC 2.8.1.12). Catalysed by molybdopterin synthase catalytic subunit: Hydth_1177.
4. Molybdopterin => Adenylated molybdopterin. ATP + Molybdopterin <=> Diphosphate + Adenylated molybdopterin (R09726, EC 2.7.7.75). Catalysed by molybdopterin adenylyltransferase: Hydth_0973.
5. Adenylated molybdopterin => Molybdoenzyme molybdenum cofactor. Adenylated molybdopterin + Molybdate <=> Molybdoenzyme molybdenum cofactor + AMP + H2O (R09735, EC 2.10.1.1). Catalysed by molybdopterin molybdotransferase: Hydth_0606.

Further reactions:
6-(Hydroxymethyl)-7,8-dihydropterin => 6-Hydroxymethyl-7,8-dihydropterin diphosphate. ATP + 6-(Hydroxymethyl)-7,8-dihydropterin <=> AMP + 6-Hydroxymethyl-7,8-dihydropterin diphosphate (R03503, EC 2.7.6.3). Catalysed by 2-amino-4-hydroxy-6-hydroxymethyldihydropteridine diphosphokinase: Hydth_1148.
6-(Hydroxymethyl)-7,8-dihydropterin => Dihydropteroate. 6-(Hydroxymethyl)-7,8-dihydropterin + 4-Aminobenzoate <=> Dihydropteroate + H2O (R03066, EC 2.5.1.15). Catalysed by dihydropteroate synthase: Hydth_1652.
6-Hydroxymethyl-7,8-dihydropterin diphosphate => Dihydropteroate. 6-Hydroxymethyl-7,8-dihydropterin diphosphate + 4-Aminobenzoate <=> Diphosphate + Dihydropteroate (R03067, EC 2.5.1.15). Catalysed by dihydropteroate synthase: Hydth_1652.
Dihydropteroate => Dihydrofolate. ATP + Dihydropteroate + L-Glutamate <=> ADP + Orthophosphate + Dihydrofolate (R02237, EC 6.3.2.12, 6.3.2.17). Catalysed by dihydrofolate synthase / folylpolyglutamate synthase: Hydth_0498.
GTP => 2,5-Diamino-6-(5-phospho-D-ribosylamino)pyrimidin-4(3H)-one. GTP + 4 H2O <=> Formate + 2,5-Diamino-6-(5-phospho-D-ribosylamino)pyrimidin-4(3H)-one + 2 Orthophosphate (R00425, EC 3.5.4.25). Catalysed by 3,4-dihydroxy 2-butanone 4-phosphate synthase / GTP cyclohydrolase II: Hydth_1076.
7,8-Dihydroneopterin 3'-triphosphate => 6-Pyruvoyltetrahydropterin. 7,8-Dihydroneopterin 3'-triphosphate <=> 6-Pyruvoyltetrahydropterin + Triphosphate (R04286, EC 4.2.3.12). Catalysed by 6-pyruvoyltetrahydropterin/6-carboxytetrahydropterin synthase: Hydth_0703, Hydth_1032.
Tetrahydrofolate <=> THF-L-glutamate. ATP + Tetrahydrofolate + L-Glutamate <=> ADP + Orthophosphate + THF-L-glutamate (R00942, EC 6.3.2.17). Catalysed by dihydrofolate synthase / folylpolyglutamate synthase: Hydth_0498.
4a-Hydroxytetrahydrobiopterin => Dihydrobiopterin. 4a-Hydroxytetrahydrobiopterin <=> Dihydrobiopterin + H2O (R04734, EC 4.2.1.96). Catalysed by 4a-hydroxytetrahydrobiopterin dehydratase: Hydth_1428.
Molybdoenzyme molybdenum cofactor => Guanylyl molybdenum cofactor. Molybdoenzyme molybdenum cofactor + GTP <=> Guanylyl molybdenum cofactor + Diphosphate (R11581, EC 2.7.7.77). Catalysed by molybdenum cofactor guanylyltransferase: Hydth_1320.
Chorismate => 4-Amino-4-deoxychorismate. Chorismate + L-Glutamine <=> 4-Amino-4-deoxychorismate + L-Glutamate (R01716, EC 2.6.1.85). Catalysed by para-aminobenzoate synthetase component I: Hydth_0361.
4-Amino-4-deoxychorismate => 4-Aminobenzoate. 4-Amino-4-deoxychorismate <=> 4-Aminobenzoate + Pyruvate (R05553, EC 4.1.3.38). Catalysed by 4-amino-4-deoxychorismate lyase: Hydth_0362.
THF-polyglutamate <=> THF-polyglutamate. ATP + THF-polyglutamate(n) + L-Glutamate <=> ADP + Orthophosphate + THF-polyglutamate(n+1) (R04241, EC 6.3.2.17). Catalysed by dihydrofolate synthase / folylpolyglutamate synthase: Hydth_0498.

Name of this pathway: Folate biosynthesis - Hydrogenobacter thermophilus
KEGG pathway hte00790
Class: Metabolism > Metabolism of cofactors and vitamins

Modules complete in this genome:
Molybdenum cofactor biosynthesis, GTP => molybdenum cofactor (M00880)
PreQ1 biosynthesis, GTP => 7-Aminomethyl-7-deazaguanine (M00988)
